XMP biosynthesis via de novo pathway in Taylorella asinigenitalis MCE3

Class: Purine metabolism. Proteins placed by automatic annotation (unreviewed entries).

Sub-pathway: XMP from IMP
Step 1 of 1: IMP dehydrogenase (EC 1.1.1.205). Genes: guaB (TASI_0718, G4Q9F2)
  IMP + NAD(+) + H2O = XMP + NADH + H(+) [RHEA:11708]
